A KEGG organism pathway
Organism: Vanessa cardui (painted lady) (Eukaryotes > Animals > Insects > Lepidoptera)
The steps and any description are KEGG's general ones. This genome's genes are matched to them by orthology.

Reaction sequence 1
Step 1: Uracil <=> 5,6-Dihydrouracil. 5,6-Dihydrouracil + NADP+ <=> Uracil + NADPH + H+ (R00978, EC 1.3.1.2). Catalysed by dihydropyrimidine dehydrogenase (NADP+): su(r) (124529581).
Step 2: 5,6-Dihydrouracil <=> 3-Ureidopropionate. 5,6-Dihydrouracil + H2O <=> 3-Ureidopropionate (R02269, EC 3.5.2.2). Catalysed by dihydropyrimidinase: CRMP (124540475).
Step 3: 3-Ureidopropionate => beta-Alanine. 3-Ureidopropionate + H2O <=> beta-Alanine + CO2 + Ammonia (R00905, EC 3.5.1.6). Catalysed by beta-ureidopropionase: LOC124534608 (124534608), LOC124534744 (124534744), LOC124534896 (124534896).
Step 4: New starting compound: Thymine <=> (R)-5,6-Dihydrothymine. (R)-5,6-Dihydrothymine + NADP+ <=> Thymine + NADPH + H+ (R01415, EC 1.3.1.2). Catalysed by dihydropyrimidine dehydrogenase (NADP+): su(r).
Step 5: (R)-5,6-Dihydrothymine <=> (R)-3-Ureidoisobutyrate. (R)-5,6-Dihydrothymine + H2O <=> (R)-3-Ureidoisobutyrate (R03055, EC 3.5.2.2). Catalysed by dihydropyrimidinase: CRMP.
Step 6: (R)-3-Ureidoisobutyrate => (R)-3-Amino-2-methylpropanoate. (R)-3-Ureidoisobutyrate + H2O <=> (R)-3-Amino-2-methylpropanoate + CO2 + Ammonia (R04666, EC 3.5.1.6). Catalysed by beta-ureidopropionase: LOC124534608, LOC124534744, LOC124534896.

Reaction sequence 2
Step 1: UDP => dUDP. dUDP + Thioredoxin disulfide + H2O <=> Thioredoxin + UDP (R02018, EC 1.17.4.1). Catalysed by ribonucleoside-diphosphate reductase subunit M1: RnrL (124531879); ribonucleoside-diphosphate reductase subunit M2: RnrS (124532256).
Step 2: dUDP <=> dUTP. ATP + dUDP <=> ADP + dUTP (R02331, EC 2.7.4.6). Catalysed by nucleoside-diphosphate kinase: 124537061, awd (124541620), nmdyn-D7 (124534527), 124541475.
Step 3: dUTP => dUMP. dUTP + H2O <=> dUMP + Diphosphate (R02100, EC 3.6.1.23). Catalysed by dUTP diphosphatase: dUTPase (124539015).
Step 4: dUMP => dTMP. dUMP + 5,10-Methylenetetrahydrofolate <=> Dihydrofolate + dTMP (R02101, EC 2.1.1.45). Catalysed by thymidylate synthase: Tyms (124544281).
Step 5: dTMP => dTDP. ATP + dTMP <=> ADP + dTDP (R02094, EC 2.7.4.9). Catalysed by dTMP kinase: LOC124529684 (124529684).
Step 6: dTDP <=> dTTP. ATP + dTDP <=> ADP + dTTP (R02093, EC 2.7.4.6). Catalysed by nucleoside-diphosphate kinase: 124537061, awd, nmdyn-D7, 124541475.

Reaction sequence 3
Step 1: UMP <=> UDP. ATP + UMP <=> ADP + UDP (R00158, EC 2.7.4.14). Catalysed by UMP-CMP kinase: Dak1 (124537285).
Step 2: UDP <=> UTP. ATP + UDP <=> ADP + UTP (R00156, EC 2.7.4.6). Catalysed by nucleoside-diphosphate kinase: 124537061, awd, nmdyn-D7, 124541475.
Step 3: UTP => CTP. ATP + UTP + Ammonia <=> ADP + Orthophosphate + CTP (R00571, EC 6.3.4.2). Catalysed by CTP synthase: Ctps (124532318). Alternatively: ATP + UTP + L-Glutamine + H2O <=> ADP + Orthophosphate + CTP + L-Glutamate (R00573, EC 6.3.4.2). Catalysed by CTP synthase: Ctps.
Step 4: CTP <=> CDP. ATP + CDP <=> ADP + CTP (R00570, EC 2.7.4.6). Catalysed by nucleoside-diphosphate kinase: 124537061, awd, nmdyn-D7, 124541475.

Reaction sequence 4
Step 1: ADP => dADP. dADP + Thioredoxin disulfide + H2O <=> Thioredoxin + ADP (R02017, EC 1.17.4.1). Catalysed by ribonucleoside-diphosphate reductase subunit M1: RnrL; ribonucleoside-diphosphate reductase subunit M2: RnrS.
Step 2: dADP => dATP. ATP + dADP <=> ADP + dATP (R01137, EC 2.7.4.6). Catalysed by nucleoside-diphosphate kinase: 124537061, awd, nmdyn-D7, 124541475.
Step 3: New starting compound: GDP => dGDP. dGDP + Thioredoxin disulfide + H2O <=> GDP + Thioredoxin (R02019, EC 1.17.4.1). Catalysed by ribonucleoside-diphosphate reductase subunit M1: RnrL; ribonucleoside-diphosphate reductase subunit M2: RnrS.
Step 4: dGDP => dGTP. ATP + dGDP <=> ADP + dGTP (R01857, EC 2.7.4.6). Catalysed by nucleoside-diphosphate kinase: 124537061, awd, nmdyn-D7, 124541475.
Step 5: New starting compound: CDP => dCDP. dCDP + Thioredoxin disulfide + H2O <=> Thioredoxin + CDP (R02024, EC 1.17.4.1). Catalysed by ribonucleoside-diphosphate reductase subunit M1: RnrL; ribonucleoside-diphosphate reductase subunit M2: RnrS.
Step 6: dCDP <=> dCTP. ATP + dCDP <=> ADP + dCTP (R02326, EC 2.7.4.6). Catalysed by nucleoside-diphosphate kinase: 124537061, awd, nmdyn-D7, 124541475.
Step 7: New starting compound: UDP => dUDP. Reaction R02018 (RnrL, RnrS), as in step 1 of reaction sequence 2.
Step 8: dUDP <=> dUTP. Reaction R02331 (124537061, awd, nmdyn-D7, 124541475), as in step 2 of reaction sequence 2.

Reaction sequence 5
Step 1: L-Glutamine => Carbamoyl phosphate. 2 ATP + L-Glutamine + HCO3- + H2O <=> 2 ADP + Orthophosphate + L-Glutamate + Carbamoyl phosphate (R00575, EC 6.3.5.5). Catalysed by carbamoyl-phosphate synthase / aspartate carbamoyltransferase / dihydroorotase: rudimentary (124533798).
Step 2: Carbamoyl phosphate => N-Carbamoyl-L-aspartate. Carbamoyl phosphate + L-Aspartate <=> Orthophosphate + N-Carbamoyl-L-aspartate (R01397, EC 2.1.3.2). Catalysed by carbamoyl-phosphate synthase / aspartate carbamoyltransferase / dihydroorotase: rudimentary.
Step 3: N-Carbamoyl-L-aspartate <=> (S)-Dihydroorotate. (S)-Dihydroorotate + H2O <=> N-Carbamoyl-L-aspartate (R01993, EC 3.5.2.3). Catalysed by carbamoyl-phosphate synthase / aspartate carbamoyltransferase / dihydroorotase: rudimentary.
Step 4: (S)-Dihydroorotate <=> Orotate. (S)-Dihydroorotate + Quinone <=> Orotate + Hydroquinone (R01868, EC 1.3.5.2). Catalysed by dihydroorotate dehydrogenase: Dhod (124543546).
Step 5: Orotate + 5-Phospho-alpha-D-ribose 1-diphosphate <=> Orotidine 5'-phosphate. Orotidine 5'-phosphate + Diphosphate <=> Orotate + 5-Phospho-alpha-D-ribose 1-diphosphate (R01870, EC 2.4.2.10). Catalysed by uridine monophosphate synthetase: r-l (124529658).
Step 6: Orotidine 5'-phosphate => UMP. Orotidine 5'-phosphate <=> UMP + CO2 (R00965, EC 4.1.1.23). Catalysed by uridine monophosphate synthetase: r-l.

Further reactions
- UMP => Uridine. UMP + H2O <=> Uridine + Orthophosphate (R00963, EC 3.1.3.5). Catalysed by 5'-nucleotidase: Nt5b (124543496), LOC124540057 (124540057).
- Uridine => UMP. ATP + Uridine <=> ADP + UMP (R00964, EC 2.7.1.48). Catalysed by uridine kinase: Uck (124535641), l(2)k01209 (124536333).
- Uracil <=> Pseudouridine 5'-phosphate. Uracil + D-Ribose 5-phosphate <=> Pseudouridine 5'-phosphate + H2O (R01055, EC 4.2.1.70). Catalysed by pseudouridylate synthase / pseudouridine kinase: LOC124536213 (124536213).
- Uridine => UMP. UTP + Uridine <=> UDP + UMP (R00967). Catalysed by uridine kinase: Uck, l(2)k01209.
- Uridine => UMP. GTP + Uridine <=> GDP + UMP (R00968, EC 2.7.1.48). Catalysed by uridine kinase: Uck, l(2)k01209.
- Uridine => UMP. ITP + Uridine <=> IDP + UMP (R00970). Catalysed by uridine kinase: Uck, l(2)k01209.
- Uridine <=> Uracil. Uridine + Orthophosphate <=> Uracil + alpha-D-Ribose 1-phosphate (R01876, EC 2.4.2.3). Catalysed by uridine phosphorylase: LOC124531709 (124531709), LOC124539340 (124539340).
- Uridine => UMP. dGTP + Uridine <=> dGDP + UMP (R01880). Catalysed by uridine kinase: Uck, l(2)k01209.
- Uridine => UMP. dTTP + Uridine <=> dTDP + UMP (R02097). Catalysed by uridine kinase: Uck, l(2)k01209.
- Uridine => UMP. dCTP + Uridine <=> dCDP + UMP (R02327). Catalysed by uridine kinase: Uck, l(2)k01209.
- Uridine => UMP. dUTP + Uridine <=> dUDP + UMP (R02332). Catalysed by uridine kinase: Uck, l(2)k01209.
- UDP => UMP. UDP + H2O <=> UMP + Orthophosphate (R00155, EC 3.6.1.6). Catalysed by ectonucleoside triphosphate diphosphohydrolase 5/6: NTPase (124532682); soluble calcium-activated nucleotidase 1: 124529935.
- dUMP => dUDP. ATP + dUMP <=> ADP + dUDP (R02098, EC 2.7.4.9). Catalysed by dTMP kinase: LOC124529684.
- dUMP => Deoxyuridine. dUMP + H2O <=> Deoxyuridine + Orthophosphate (R02102, EC 3.1.3.5, 3.1.3.89). Catalysed by 5'-nucleotidase: Nt5b, LOC124540057; 5'-deoxynucleotidase: LOC124529891 (124529891).
- Deoxyuridine => dUMP. ATP + Deoxyuridine <=> ADP + dUMP (R02099, EC 2.7.1.145). Catalysed by deoxynucleoside kinase: 124532529, 124529800.
- Deoxyuridine <=> Uracil. Deoxyuridine + Orthophosphate <=> Uracil + 2-Deoxy-D-ribose 1-phosphate (R02484, EC 2.4.2.3). Catalysed by uridine phosphorylase: LOC124531709, LOC124539340.
- dTMP => Thymidine. dTMP + H2O <=> Thymidine + Orthophosphate (R01569, EC 3.1.3.5, 3.1.3.89). Catalysed by 5'-nucleotidase: Nt5b, LOC124540057; 5'-deoxynucleotidase: LOC124529891.
- Thymidine => dTMP. ATP + Thymidine <=> ADP + dTMP (R01567, EC 2.7.1.145). Catalysed by deoxynucleoside kinase: 124532529, 124529800.
- Cytidine => CMP. ATP + Cytidine <=> ADP + CMP (R00513, EC 2.7.1.48). Catalysed by uridine kinase: Uck, l(2)k01209.
- CMP => Cytidine. CMP + H2O <=> Cytidine + Orthophosphate (R00511, EC 3.1.3.5, 3.1.3.91). Catalysed by 5'-nucleotidase: Nt5b, LOC124540057; 7-methylguanosine nucleotidase: cN-IIIB (124544314).
- Cytidine => CMP. UTP + Cytidine <=> UDP + CMP (R00516). Catalysed by uridine kinase: Uck, l(2)k01209.
- CMP <=> CDP. ATP + CMP <=> ADP + CDP (R00512, EC 2.7.4.14). Catalysed by UMP-CMP kinase: Dak1.
- dCMP => dUMP. dCMP + H2O <=> dUMP + Ammonia (R01663, EC 3.5.4.12). Catalysed by dCMP deaminase: 124537803.
- dCMP => Deoxycytidine. dCMP + H2O <=> Deoxycytidine + Orthophosphate (R01664, EC 3.1.3.5, 3.1.3.89). Catalysed by 5'-nucleotidase: Nt5b, LOC124540057; 5'-deoxynucleotidase: LOC124529891.
- Deoxycytidine => dCMP. ATP + Deoxycytidine <=> ADP + dCMP (R01666, EC 2.7.1.145). Catalysed by deoxynucleoside kinase: 124532529, 124529800.
- dCMP <=> dCDP. ATP + dCMP <=> ADP + dCDP (R01665, EC 2.7.4.14). Catalysed by UMP-CMP kinase: Dak1.
- 2'-Deoxy-5-hydroxymethylcytidine-5'-diphosphate => 2'-Deoxy-5-hydroxymethylcytidine-5'-triphosphate. 2'-Deoxy-5-hydroxymethylcytidine-5'-diphosphate + ATP <=> 2'-Deoxy-5-hydroxymethylcytidine-5'-triphosphate + ADP (R00139, EC 2.7.4.6). Catalysed by nucleoside-diphosphate kinase: 124537061, awd, nmdyn-D7, 124541475.
- Deoxycytidine => Deoxyuridine. Deoxycytidine + H2O <=> Deoxyuridine + Ammonia (R02485, EC 3.5.4.5). Catalysed by cytidine deaminase: LOC124537105 (124537105).
- Cytidine => CMP. GTP + Cytidine <=> GDP + CMP (R00517, EC 2.7.1.48). Catalysed by uridine kinase: Uck, l(2)k01209.
- Cytidine => CMP. dATP + Cytidine <=> dADP + CMP (R01548). Catalysed by uridine kinase: Uck, l(2)k01209.
- Cytidine => Uridine. Cytidine + H2O <=> Uridine + Ammonia (R01878, EC 3.5.4.5). Catalysed by cytidine deaminase: LOC124537105.
- Cytidine => CMP. dGTP + Cytidine <=> dGDP + CMP (R02091). Catalysed by uridine kinase: Uck, l(2)k01209.
- Cytidine => CMP. dCTP + Cytidine <=> dCDP + CMP (R02371). Catalysed by uridine kinase: Uck, l(2)k01209.
- Cytidine => CMP. dUTP + Cytidine <=> dUDP + CMP (R02372). Catalysed by uridine kinase: Uck, l(2)k01209.
- P1,P4-Bis(5'-uridyl) tetraphosphate => UTP. P1,P4-Bis(5'-uridyl) tetraphosphate + H2O <=> UTP + UMP (R00969, EC 3.6.1.17). Catalysed by bis(5'-nucleosidyl)-tetraphosphatase: Apf (124537279).
- Pseudouridine => Pseudouridine 5'-phosphate. ATP + Pseudouridine <=> ADP + Pseudouridine 5'-phosphate (R03315, EC 2.7.1.83). Catalysed by pseudouridylate synthase / pseudouridine kinase: LOC124536213.

This pathway is Pyrimidine metabolism - Vanessa cardui (painted lady).
KEGG pathway vcd00240
Class: Metabolism > Nucleotide metabolism

Modules complete in this genome
- Pyrimidine degradation, uracil => beta-alanine, thymine => 3-aminoisobutanoate (M00046)
- Pyrimidine ribonucleotide biosynthesis, UMP => UDP/UTP,CDP/CTP (M00052)
- Deoxyribonucleotide biosynthesis, ADP/GDP/CDP/UDP => dATP/dGTP/dCTP/dUTP (M00053)
- Pyrimidine deoxyribonucleotide biosynthesis, UDP => dTTP (M00938)
